A KEGG organism pathway
Organism: Nitrosospira sp. NRS527 (Prokaryotes > Bacteria > Betaproteobacteria > Nitrosospira)
The steps and any description are KEGG's general ones. This genome's genes are matched to them by orthology.

## Reactions
- 1D-myo-Inositol 3-phosphate => myo-Inositol. 1D-myo-Inositol 3-phosphate + H2O <=> myo-Inositol + Orthophosphate (R01187, EC 3.1.3.25). Catalysed by myo-inositol-1(or 4)-monophosphatase: NNRS527_00328, NNRS527_00679.
- 1-Phosphatidyl-D-myo-inositol => Inositol 1-phosphate. 1-Phosphatidyl-D-myo-inositol + H2O <=> Inositol 1-phosphate + 1,2-Diacyl-sn-glycerol (R03332, EC 3.1.4.3). Catalysed by phospholipase C: NNRS527_01426.
- Inositol 1-phosphate => myo-Inositol. Inositol 1-phosphate + H2O <=> myo-Inositol + Orthophosphate (R01185, EC 3.1.3.25). Catalysed by myo-inositol-1(or 4)-monophosphatase: NNRS527_00328, NNRS527_00679.
- Glycerone phosphate => D-Glyceraldehyde 3-phosphate. D-Glyceraldehyde 3-phosphate <=> Glycerone phosphate (R01015, EC 5.3.1.1). Catalysed by triosephosphate isomerase (TIM): NNRS527_01116.
- myo-Inositol 4-phosphate => myo-Inositol. myo-Inositol 4-phosphate + H2O <=> myo-Inositol + Orthophosphate (R01186, EC 3.1.3.25). Catalysed by myo-inositol-1(or 4)-monophosphatase: NNRS527_00328, NNRS527_00679.

This pathway is Inositol phosphate metabolism - Nitrosospira sp. NRS527.
KEGG pathway niz00562
Class: Metabolism > Carbohydrate metabolism
